Peptidoglycan biosynthesis in Trueperella bialowiezensis

Class: Cell wall biogenesis. Proteins placed by automatic annotation (unreviewed entries).

Member: D-alanine--D-alanine ligase (EC 6.3.2.4). Genes: ddl_1 (NCTC13354_01051, A0A3S4YY16), ddl_2 (NCTC13354_01759, A0A448PGJ4)
  2 D-alanine + ATP = D-alanyl-D-alanine + ADP + phosphate + H(+) [RHEA:11224]
Member: UDP-N-acetylmuramate dehydrogenase (EC 1.3.1.98). Genes: murB (NCTC13354_00578, A0A3S4V9Z9)
  UDP-N-acetyl-alpha-D-muramate + NADP(+) = UDP-N-acetyl-3-O-(1-carboxyvinyl)-alpha-D-glucosamine + NADPH + H(+) [RHEA:12248]
Member: glutamate racemase (EC 5.1.1.3). Genes: racE (NCTC13354_01729, A0A3S4YZ47)
  L-glutamate = D-glutamate [RHEA:12813]
Member: UDP-N-acetylmuramoyl-L-alanine--D-glutamate ligase (EC 6.3.2.9). Genes: murD (NCTC13354_00290, A0A3S4YWU5)
  UDP-N-acetyl-alpha-D-muramoyl-L-alanine + D-glutamate + ATP = UDP-N-acetyl-alpha-D-muramoyl-L-alanyl-D-glutamate + ADP + phosphate + H(+) [RHEA:16429]
Member: UDP-N-acetylglucosamine 1-carboxyvinyltransferase (EC 2.5.1.7). Genes: murAA (NCTC13354_01757, A0A3S5EW64)
  phosphoenolpyruvate + UDP-N-acetyl-alpha-D-glucosamine = UDP-N-acetyl-3-O-(1-carboxyvinyl)-alpha-D-glucosamine + phosphate [RHEA:18681]
Member: UDP-N-acetylmuramate--L-alanine ligase (EC 6.3.2.8). Genes: murC (NCTC13354_00287, A0A3S4V9J8)
  UDP-N-acetyl-alpha-D-muramate + L-alanine + ATP = UDP-N-acetyl-alpha-D-muramoyl-L-alanine + ADP + phosphate + H(+) [RHEA:23372]
Member: UDP-N-acetylmuramoyl-tripeptide--D-alanyl-D-alanine ligase (EC 6.3.2.10). Genes: murF (NCTC13354_00292, A0A448PCE9)
  D-alanyl-D-alanine + UDP-N-acetyl-alpha-D-muramoyl-L-alanyl-gamma-D-glutamyl-meso-2,6-diaminopimelate + ATP = UDP-N-acetyl-alpha-D-muramoyl-L-alanyl-gamma-D-glutamyl-meso-2,6-diaminopimeloyl-D-alanyl-D-alanine + ADP + phosphate + H(+) [RHEA:28374]
Member: phospho-N-acetylmuramoyl-pentapeptide-transferase (EC 2.7.8.13). Genes: mraY (NCTC13354_00291, A0A448PCD2)
  UDP-N-acetyl-alpha-D-muramoyl-L-alanyl-gamma-D-glutamyl-meso-2,6-diaminopimeloyl-D-alanyl-D-alanine + di-trans,octa-cis-undecaprenyl phosphate = di-trans,octa-cis-undecaprenyl diphospho-N-acetyl-alpha-D-muramoyl-L-alanyl-D-glutamyl-meso-2,6-diaminopimeloyl-D-alanyl-D-alanine + UMP [RHEA:28386]
Member: undecaprenyldiphospho-muramoylpentapeptide beta-N-acetylglucosaminyltransferase (EC 2.4.1.227). Genes: murG (NCTC13354_00288, A0A3S4V5M0)
  di-trans,octa-cis-undecaprenyl diphospho-N-acetyl-alpha-D-muramoyl-L-alanyl-D-glutamyl-meso-2,6-diaminopimeloyl-D-alanyl-D-alanine + UDP-N-acetyl-alpha-D-glucosamine = di-trans,octa-cis-undecaprenyl diphospho-[N-acetyl-alpha-D-glucosaminyl-(1->4)]-N-acetyl-alpha-D-muramoyl-L-alanyl-D-glutamyl-meso-2,6-diaminopimeloyl-D-alanyl-D-alanine + UDP + H(+) [RHEA:31227]
Other members. Genes: murE (NCTC13354_00293, A0A448PCA0)
